MapMan bin: Protein biosynthesis > organelle machinery > plastidial ribosome > large ribosomal subunit proteome
Species: Gossypium hirsutum
Database: MapMan bin assignment (PLAZA 5.0)
Identifier: 17.7.2.1
Parent bin: Protein biosynthesis > organelle machinery > plastidial ribosome
Child terms with annotated genes: Protein biosynthesis > organelle machinery > plastidial ribosome > large ribosomal subunit proteome > component psRPL1 (2); Protein biosynthesis > organelle machinery > plastidial ribosome > large ribosomal subunit proteome > component psRPL12 (6); Protein biosynthesis > organelle machinery > plastidial ribosome > large ribosomal subunit proteome > component psRPL13 (5); Protein biosynthesis > organelle machinery > plastidial ribosome > large ribosomal subunit proteome > component psRPL14 (6); Protein biosynthesis > organelle machinery > plastidial ribosome > large ribosomal subunit proteome > component psRPL15 (3); Protein biosynthesis > organelle machinery > plastidial ribosome > large ribosomal subunit proteome > component psRPL17 (2); Protein biosynthesis > organelle machinery > plastidial ribosome > large ribosomal subunit proteome > component psRPL18 (4); Protein biosynthesis > organelle machinery > plastidial ribosome > large ribosomal subunit proteome > component psRPL19 (2); Protein biosynthesis > organelle machinery > plastidial ribosome > large ribosomal subunit proteome > component psRPL20 (5); Protein biosynthesis > organelle machinery > plastidial ribosome > large ribosomal subunit proteome > component psRPL21 (2); Protein biosynthesis > organelle machinery > plastidial ribosome > large ribosomal subunit proteome > component psRPL2 (4); Protein biosynthesis > organelle machinery > plastidial ribosome > large ribosomal subunit proteome > component psRPL22 (4); Protein biosynthesis > organelle machinery > plastidial ribosome > large ribosomal subunit proteome > component psRPL23 (9); Protein biosynthesis > organelle machinery > plastidial ribosome > large ribosomal subunit proteome > component psRPL24 (2); Protein biosynthesis > organelle machinery > plastidial ribosome > large ribosomal subunit proteome > component psRPL27 (2); Protein biosynthesis > organelle machinery > plastidial ribosome > large ribosomal subunit proteome > component psRPL28 (4); Protein biosynthesis > organelle machinery > plastidial ribosome > large ribosomal subunit proteome > component psRPL29 (2); Protein biosynthesis > organelle machinery > plastidial ribosome > large ribosomal subunit proteome > component psRPL31 (3); Protein biosynthesis > organelle machinery > plastidial ribosome > large ribosomal subunit proteome > component psRPL32 (5); Protein biosynthesis > organelle machinery > plastidial ribosome > large ribosomal subunit proteome > component psRPL33 (9); Protein biosynthesis > organelle machinery > plastidial ribosome > large ribosomal subunit proteome > component psRPL34 (4); Protein biosynthesis > organelle machinery > plastidial ribosome > large ribosomal subunit proteome > component psRPL3 (2); Protein biosynthesis > organelle machinery > plastidial ribosome > large ribosomal subunit proteome > component psRPL35 (3); Protein biosynthesis > organelle machinery > plastidial ribosome > large ribosomal subunit proteome > component psRPL36 (4); Protein biosynthesis > organelle machinery > plastidial ribosome > large ribosomal subunit proteome > component psPSRP5 (4); Protein biosynthesis > organelle machinery > plastidial ribosome > large ribosomal subunit proteome > component psPSRP6 (2); Protein biosynthesis > organelle machinery > plastidial ribosome > large ribosomal subunit proteome > component psRPL4 (2); Protein biosynthesis > organelle machinery > plastidial ribosome > large ribosomal subunit proteome > component psRPL5 (2); Protein biosynthesis > organelle machinery > plastidial ribosome > large ribosomal subunit proteome > component psRPL6 (2); Protein biosynthesis > organelle machinery > plastidial ribosome > large ribosomal subunit proteome > component psRPL9 (2); Protein biosynthesis > organelle machinery > plastidial ribosome > large ribosomal subunit proteome > component psRPL10 or mtRPL10 (2); Protein biosynthesis > organelle machinery > plastidial ribosome > large ribosomal subunit proteome > component psRPL11 (2)

Protein biosynthesis > organelle machinery > plastidial ribosome > large ribosomal subunit proteome > component psRPL1 (2):
Gohir.A08G142600, Gohir.D08G163600

Protein biosynthesis > organelle machinery > plastidial ribosome > large ribosomal subunit proteome > component psRPL12 (6):
Gohir.A05G358400, Gohir.A07G221400, Gohir.A08G009500, Gohir.D04G055700, Gohir.D07G228100, Gohir.D08G019600

Protein biosynthesis > organelle machinery > plastidial ribosome > large ribosomal subunit proteome > component psRPL13 (5):
Gohir.A02G070000, Gohir.A01G048100, Gohir.D01G038800, Gohir.A13G150900, Gohir.D13G155000

Protein biosynthesis > organelle machinery > plastidial ribosome > large ribosomal subunit proteome > component psRPL14 (6):
Gohir.1Z050002, Gohir.1Z050034, Gohir.A10G196001, Gohir.A12G024700, Gohir.D06G126033, Gohir.D11G339280

Protein biosynthesis > organelle machinery > plastidial ribosome > large ribosomal subunit proteome > component psRPL15 (3):
Gohir.A03G147200, Gohir.D02G170400, Gohir.D11G344800

Protein biosynthesis > organelle machinery > plastidial ribosome > large ribosomal subunit proteome > component psRPL17 (2):
- Gohir.A08G221638
- Gohir.D08G240100

Protein biosynthesis > organelle machinery > plastidial ribosome > large ribosomal subunit proteome > component psRPL18 (4):
- Gohir.A08G081800
- Gohir.A12G164500
- Gohir.D08G091100
- Gohir.D12G167600

Protein biosynthesis > organelle machinery > plastidial ribosome > large ribosomal subunit proteome > component psRPL19 (2):
Gohir.D03G167600 Gohir.A03G005000

Protein biosynthesis > organelle machinery > plastidial ribosome > large ribosomal subunit proteome > component psRPL20 (5):
- Gohir.A12G229400
- Gohir.D09G044333
- Gohir.A11G230404
- Gohir.A02G053101
- Gohir.D01G101995

Protein biosynthesis > organelle machinery > plastidial ribosome > large ribosomal subunit proteome > component psRPL21 (2):
Gohir.D05G277100, Gohir.A05G274800

Protein biosynthesis > organelle machinery > plastidial ribosome > large ribosomal subunit proteome > component psRPL2 (4):
- Gohir.A04G039090
- Gohir.D01G102203
- Gohir.D11G067360
- Gohir.D07G075350

Protein biosynthesis > organelle machinery > plastidial ribosome > large ribosomal subunit proteome > component psRPL22 (4):
- Gohir.1Z049734
- Gohir.1Z049366
- Gohir.D01G102177
- Gohir.A12G024432

Protein biosynthesis > organelle machinery > plastidial ribosome > large ribosomal subunit proteome > component psRPL23 (9):
Gohir.1Z050392 Gohir.A04G039075 Gohir.A10G084500 Gohir.A12G089000 Gohir.D01G102216 Gohir.D04G085766 Gohir.D06G104900 Gohir.D06G105280 Gohir.D11G213500

Protein biosynthesis > organelle machinery > plastidial ribosome > large ribosomal subunit proteome > component psRPL24 (2):
Gohir.D01G059600, Gohir.A01G073000

Protein biosynthesis > organelle machinery > plastidial ribosome > large ribosomal subunit proteome > component psRPL27 (2):
Gohir.D09G037100 Gohir.A09G036100

Protein biosynthesis > organelle machinery > plastidial ribosome > large ribosomal subunit proteome > component psRPL28 (4):
- Gohir.D02G047000
- Gohir.A10G109400
- Gohir.D10G157800
- Gohir.A02G041200

Protein biosynthesis > organelle machinery > plastidial ribosome > large ribosomal subunit proteome > component psRPL29 (2):
Gohir.A11G202300, Gohir.D11G220900

Protein biosynthesis > organelle machinery > plastidial ribosome > large ribosomal subunit proteome > component psRPL31 (3):
- Gohir.D05G195400
- Gohir.D12G058400
- Gohir.A05G192200

Protein biosynthesis > organelle machinery > plastidial ribosome > large ribosomal subunit proteome > component psRPL32 (5):
Gohir.A12G229600, Gohir.A02G134106, Gohir.1Z049481, Gohir.A01G140110, Gohir.1Z049931

Protein biosynthesis > organelle machinery > plastidial ribosome > large ribosomal subunit proteome > component psRPL33 (9):
Gohir.D12G108000, Gohir.D07G173850, Gohir.A06G124600, Gohir.A10G214800, Gohir.D11G284350, Gohir.D11G296624, Gohir.A09G103600, Gohir.D02G088100, Gohir.1Z050480

Protein biosynthesis > organelle machinery > plastidial ribosome > large ribosomal subunit proteome > component psRPL34 (4):
Gohir.A05G156000, Gohir.A06G134004, Gohir.D05G158700, Gohir.D06G136500

Protein biosynthesis > organelle machinery > plastidial ribosome > large ribosomal subunit proteome > component psRPL3 (2):
Gohir.A13G159300, Gohir.D13G164200

Protein biosynthesis > organelle machinery > plastidial ribosome > large ribosomal subunit proteome > component psRPL35 (3):
Gohir.A04G058552 Gohir.A08G087800 Gohir.D08G098900

Protein biosynthesis > organelle machinery > plastidial ribosome > large ribosomal subunit proteome > component psRPL36 (4):
- Gohir.A05G396450
- Gohir.A09G245566
- Gohir.D01G102125
- Gohir.D06G122850

Protein biosynthesis > organelle machinery > plastidial ribosome > large ribosomal subunit proteome > component psPSRP5 (4):
Gohir.A01G192800, Gohir.A13G001200, Gohir.D01G177000, Gohir.D13G000700

Protein biosynthesis > organelle machinery > plastidial ribosome > large ribosomal subunit proteome > component psPSRP6 (2):
Gohir.D05G217300, Gohir.A05G213900

Protein biosynthesis > organelle machinery > plastidial ribosome > large ribosomal subunit proteome > component psRPL4 (2):
- Gohir.A08G002100
- Gohir.D08G012800

Protein biosynthesis > organelle machinery > plastidial ribosome > large ribosomal subunit proteome > component psRPL5 (2):
Gohir.A07G140700, Gohir.D07G146100

Protein biosynthesis > organelle machinery > plastidial ribosome > large ribosomal subunit proteome > component psRPL6 (2):
- Gohir.D13G088300
- Gohir.A13G094300

Protein biosynthesis > organelle machinery > plastidial ribosome > large ribosomal subunit proteome > component psRPL9 (2):
Gohir.D05G088000, Gohir.A05G086700

Protein biosynthesis > organelle machinery > plastidial ribosome > large ribosomal subunit proteome > component psRPL10 or mtRPL10 (2):
- Gohir.A05G298900
- Gohir.D05G298600

Protein biosynthesis > organelle machinery > plastidial ribosome > large ribosomal subunit proteome > component psRPL11 (2):
Gohir.A11G017800 Gohir.D11G017600
